MapMan bin: Chromatin organisation > histone chaperone activities > HIRA histone chaperone complex > component UBN
Species: Brassica napus
Database: MapMan bin assignment (PLAZA 5.0)
Identifier: 12.2.3.2
Parent bin: Chromatin organisation > histone chaperone activities > HIRA histone chaperone complex

Genes assigned to this bin (6):
A02p21210, A07p28050, A07p42850, C02p34450, C06p31320, C06p51470
